# Protein translocation > endoplasmic reticulum > GET post-translational insertion system > component GET3

Organism: Pisum sativum
Source: MapMan bin assignment (PLAZA 5.0)

Genes assigned to this bin (1):
- Psat4g151400

Identifier: 23.3.2.1
Parent bin: Protein translocation > endoplasmic reticulum > GET post-translational insertion system
